# Cell division > meiotic recombination > meiotic crossover > class II interference-insensitive crossover pathway

Organism: Manihot esculenta
Source: MapMan bin assignment (MapMan store resource 540)

Cell division > meiotic recombination > meiotic crossover > class II interference-insensitive crossover pathway > MUS81-dependent pathway (2):
LOC110612999, LOC110627871

Cell division > meiotic recombination > meiotic crossover > class II interference-insensitive crossover pathway > MUS81-independent pathway (3):
- LOC110617447 (uncharacterized ATP-dependent helicase YprA)
- manes.05g194700
- manes.09g075000

Cell division > meiotic recombination > meiotic crossover > class II interference-insensitive crossover pathway > Holliday junction resolvase (GEN1) (1):
- LOC110615873 (flap endonuclease GEN-like 1)

Cell division > meiotic recombination > meiotic crossover > class II interference-insensitive crossover pathway > Holliday junction resolvase (SEND1) (1):
- LOC110600079 (single-strand DNA endonuclease 1)

Identifier: 13.3.5.2
Parent bin: Cell division > meiotic recombination > meiotic crossover
Child terms with annotated genes: Cell division > meiotic recombination > meiotic crossover > class II interference-insensitive crossover pathway > MUS81-dependent pathway (2); Cell division > meiotic recombination > meiotic crossover > class II interference-insensitive crossover pathway > MUS81-independent pathway (3); Cell division > meiotic recombination > meiotic crossover > class II interference-insensitive crossover pathway > Holliday junction resolvase (GEN1) (1); Cell division > meiotic recombination > meiotic crossover > class II interference-insensitive crossover pathway > Holliday junction resolvase (SEND1) (1)
